RNA polymerase in Gottfriedia acidiceleris LH14

Genome GCF_023115465.1 (Bacilli); 10 of 16 orthologous groups present.

- RpoA, DNA-directed RNA polymerase, alpha subunit/40 kD subunit (COG0202): MY490_RS00840 (WP_056467484.1, 314 aa)
- RpoB, DNA-directed RNA polymerase, beta subunit/140 kD subunit (COG0085): MY490_RS00675 (WP_248267597.1, 1176 aa)
- RpoC, DNA-directed RNA polymerase, beta' subunit/160 kD subunit (COG0086): MY490_RS00680 (WP_114346994.1, 1202 aa)
- RpoD, DNA-directed RNA polymerase, sigma subunit (sigma70/sigma32) (COG0568): MY490_RS07335 (WP_248268636.1, 372 aa)
- RpoE, DNA-directed RNA polymerase specialized sigma subunit, sigma24 family (COG1595): MY490_RS00630 (WP_088014634.1, 207 aa), MY490_RS02050 (WP_029715399.1, 161 aa), MY490_RS03955 (WP_248268073.1, 239 aa), MY490_RS06220 (WP_248268446.1, 173 aa), MY490_RS10080 (WP_248269065.1, 182 aa), MY490_RS12600 (WP_248266034.1, 188 aa), MY490_RS16045 (WP_248266578.1, 182 aa), MY490_RS18040 (WP_248266908.1, 187 aa), MY490_RS20270 (WP_248267259.1, 179 aa), MY490_RS20320 (WP_248267268.1, 294 aa), MY490_RS20795 (WP_248267351.1, 181 aa)
- RpoE, DNA-directed RNA polymerase, delta subunit (COG3343): MY490_RS21370 (WP_248267438.1, 181 aa)
- RpoEps, DNA-dependent RNA polymerase auxiliary subunit epsilon (COG5503): MY490_RS15525 (WP_056468578.1, 70 aa)
- RpoN, DNA-directed RNA polymerase specialized sigma subunit, sigma54 homolog (COG1508): MY490_RS20090 (WP_248267230.1, 433 aa)
- RpoZ, DNA-directed RNA polymerase, subunit K/omega (COG1758): MY490_RS14810 (WP_248266396.1, 70 aa)
- FliA, DNA-directed RNA polymerase specialized sigma subunit (COG1191): MY490_RS14575 (WP_248269381.1, 243 aa), MY490_RS21410 (WP_248267446.1, 242 aa)
Not found in this genome: RpoF (COG1460), RPB5 (COG2012), RPB7 (COG1095), RPB9 (COG1594), RPB11 (COG1761), RPC10 (COG1996)
